Pathway: Biotin metabolism - Methylosinus trichosporium
KEGG pathway mtw00780
Organism: Methylosinus trichosporium (Prokaryotes > Bacteria > Alphaproteobacteria > Methylosinus)
Projected from a reference pathway through KEGG orthologs, so not all of it need apply to this organism.
Class: Metabolism > Metabolism of cofactors and vitamins

[Biotin biosynthesis, pimeloyl-ACP/CoA => biotin (module M00123, complete in this genome)]
(1) Pimeloyl-[acyl-carrier protein] => 8-Amino-7-oxononanoate. Pimeloyl-[acyl-carrier protein] + L-Alanine <=> 8-Amino-7-oxononanoate + Acyl-carrier protein + CO2 (R10124, EC 2.3.1.47). Catalysed by 8-amino-7-oxononanoate synthase: CQW49_11810, CQW49_01855.
(2) New starting compound: Pimeloyl-CoA => 8-Amino-7-oxononanoate. Pimeloyl-CoA + L-Alanine <=> 8-Amino-7-oxononanoate + CoA + CO2 (R03210, EC 2.3.1.47). Catalysed by 8-amino-7-oxononanoate synthase: CQW49_11810, CQW49_01855.
(3) 8-Amino-7-oxononanoate => 7,8-Diaminononanoate. S-Adenosyl-L-methionine + 8-Amino-7-oxononanoate <=> S-Adenosyl-4-methylthio-2-oxobutanoate + 7,8-Diaminononanoate (R03231, EC 2.6.1.62). Catalysed by adenosylmethionine---8-amino-7-oxononanoate aminotransferase: CQW49_01845.
(4) 7,8-Diaminononanoate => Dethiobiotin. ATP + 7,8-Diaminononanoate + CO2 <=> ADP + Orthophosphate + Dethiobiotin (R03182, EC 6.3.3.3). Catalysed by dethiobiotin synthetase: CQW49_01850.
(5) Dethiobiotin => Biotin. Dethiobiotin + Sulfur donor + 2 S-Adenosyl-L-methionine + 2 e- + 2 H+ <=> Biotin + 2 L-Methionine + 2 5'-Deoxyadenosine (R01078, EC 2.8.1.6). Catalysed by biotin synthase: bioB (CQW49_05065).

[Pimeloyl-ACP biosynthesis, BioC-BioH pathway, malonyl-ACP => pimeloyl-ACP (module M00572, partly present)]
(1) Malonyl-[acyl-carrier protein] => Malonyl-[acp] methyl ester. Reaction R09543. No gene is listed for this step.
(2) Malonyl-[acp] methyl ester => 3-Ketoglutaryl-[acp] methyl ester. Malonyl-[acp] methyl ester + Malonyl-[acyl-carrier protein] <=> 3-Ketoglutaryl-[acp] methyl ester + CO2 + Acyl-carrier protein (R10115, EC 2.3.1.179, 2.3.1.41). Catalysed by 3-oxoacyl-[acyl-carrier-protein] synthase I: CQW49_09315; 3-oxoacyl-[acyl-carrier-protein] synthase II: fabF (CQW49_17690), CQW49_23780.
(3) 3-Ketoglutaryl-[acp] methyl ester => 3-Hydroxyglutaryl-[acp] methyl ester. 3-Ketoglutaryl-[acp] methyl ester + NADPH + H+ <=> 3-Hydroxyglutaryl-[acp] methyl ester + NADP+ (R10116, EC 1.1.1.100). Catalysed by 3-oxoacyl-[acyl-carrier protein] reductase: CQW49_04145, CQW49_17680.
(4) 3-Hydroxyglutaryl-[acp] methyl ester => Enoylglutaryl-[acp] methyl ester. 3-Hydroxyglutaryl-[acp] methyl ester <=> Enoylglutaryl-[acp] methyl ester + H2O (R10117, EC 4.2.1.59). Catalysed by 3-hydroxyacyl-[acyl-carrier-protein] dehydratase: fabZ (CQW49_00475).
(5) Enoylglutaryl-[acp] methyl ester => Glutaryl-[acp] methyl ester. Enoylglutaryl-[acp] methyl ester + NADPH + H+ <=> Glutaryl-[acp] methyl ester + NADP+ (R10118, EC 1.3.1.10). Catalysed by enoyl-[acyl-carrier protein] reductase I: CQW49_09320, CQW49_16835.
(6) Glutaryl-[acp] methyl ester => 3-Ketopimeloyl-[acp] methyl ester. Glutaryl-[acp] methyl ester + Malonyl-[acyl-carrier protein] <=> 3-Ketopimeloyl-[acp] methyl ester + CO2 + Acyl-carrier protein (R10119, EC 2.3.1.179, 2.3.1.41). Catalysed by 3-oxoacyl-[acyl-carrier-protein] synthase I: CQW49_09315; 3-oxoacyl-[acyl-carrier-protein] synthase II: fabF, CQW49_23780.
(7) 3-Ketopimeloyl-[acp] methyl ester => 3-Hydroxypimeloyl-[acp] methyl ester. 3-Ketopimeloyl-[acp] methyl ester + NADPH + H+ <=> 3-Hydroxypimeloyl-[acp] methyl ester + NADP+ (R10120, EC 1.1.1.100). Catalysed by 3-oxoacyl-[acyl-carrier protein] reductase: CQW49_04145, CQW49_17680.
(8) 3-Hydroxypimeloyl-[acp] methyl ester => Enoylpimeloyl-[acp] methyl ester. 3-Hydroxypimeloyl-[acp] methyl ester <=> Enoylpimeloyl-[acp] methyl ester + H2O (R10121, EC 4.2.1.59). Catalysed by 3-hydroxyacyl-[acyl-carrier-protein] dehydratase: fabZ.
(9) Enoylpimeloyl-[acp] methyl ester => Pimeloyl-[acyl-carrier protein] methyl ester. Enoylpimeloyl-[acp] methyl ester + NADPH + H+ <=> Pimeloyl-[acyl-carrier protein] methyl ester + NADP+ (R10122, EC 1.3.1.10). Catalysed by enoyl-[acyl-carrier protein] reductase I: CQW49_09320, CQW49_16835.
(10) Pimeloyl-[acyl-carrier protein] methyl ester => Pimeloyl-[acyl-carrier protein]. Reaction R09725. No gene is listed for this step.

[Further reactions]
8-Amino-7-(carboxyamino)nonanoate => Dethiobiotin. 8-Amino-7-(carboxyamino)nonanoate + ATP <=> Dethiobiotin + ADP + Orthophosphate (R12934, EC 6.3.3.3). Catalysed by dethiobiotin synthetase: CQW49_01850.
Biotin => Biotinyl-5'-AMP. ATP + Biotin <=> Diphosphate + Biotinyl-5'-AMP (R01074, EC 6.3.4.15). Catalysed by BirA family transcriptional regulator, biotin operon repressor / biotin---[acetyl-CoA-carboxylase] ligase: CQW49_05280.
Biotinyl-5'-AMP => Holo-[carboxylase]. Biotinyl-5'-AMP + Apo-[carboxylase] <=> AMP + Holo-[carboxylase] (R05145, EC 6.3.4.15). Catalysed by BirA family transcriptional regulator, biotin operon repressor / biotin---[acetyl-CoA-carboxylase] ligase: CQW49_05280.

[Modules complete in this genome]
Biotin biosynthesis, pimeloyl-ACP/CoA => biotin (M00123)
